Pathway: Arginine biosynthesis - Pseudomonas extremorientalis 1502IPR-01
KEGG pathway pext00220
Organism: Pseudomonas extremorientalis 1502IPR-01
The steps and any description are KEGG's general ones. This genome's genes are matched to them by orthology.
Only part of this genome's gene assignments is listed here.
Class: Metabolism > Amino acid metabolism

[Ornithine biosynthesis, glutamate => ornithine (module M00028, partly present)]
(1) L-Glutamate => N-Acetyl-L-glutamate. Acetyl-CoA + L-Glutamate <=> CoA + N-Acetyl-L-glutamate (R00259, EC 2.3.1.1). Catalysed by amino-acid N-acetyltransferase: argA (LUU92_27535).
(2) N-Acetyl-L-glutamate => N-Acetyl-L-glutamate 5-phosphate. ATP + N-Acetyl-L-glutamate <=> ADP + N-Acetyl-L-glutamate 5-phosphate (R02649, EC 2.7.2.8). Catalysed by acetylglutamate kinase: argB (LUU92_28130).
(3) N-Acetyl-L-glutamate 5-phosphate => N-Acetyl-L-glutamate 5-semialdehyde. N-Acetyl-L-glutamate 5-semialdehyde + Orthophosphate + NADP+ <=> N-Acetyl-L-glutamate 5-phosphate + NADPH + H+ (R03443, EC 1.2.1.38). Catalysed by N-acetyl-gamma-glutamyl-phosphate reductase: argC (LUU92_26045).
(4) N-Acetyl-L-glutamate 5-semialdehyde => N-Acetylornithine. Reaction R02283.
(5) N-Acetylornithine => L-Ornithine. Reaction R00669 or R02282.

[Further reactions]
L-Glutamate <=> Ammonia. L-Glutamate + NADP+ + H2O <=> 2-Oxoglutarate + Ammonia + NADPH + H+ (R00248, EC 1.4.1.4). Catalysed by glutamate dehydrogenase (NADP+): gdhA (LUU92_24900).
L-Arginine <=> L-Citrulline. L-Arginine + H2O <=> L-Citrulline + Ammonia (R00552, EC 3.5.3.6). Catalysed by arginine deiminase: arcA (LUU92_22860).
Urea => Ammonia + HCO3-. Urea + 2 H2O <=> HCO3- + 2 Ammonia (R13420, EC 3.5.1.5). Catalysed by urease subunit alpha: ureC (LUU92_03035).
